One subsystem of AGORA2 Lactobacillus salivarius HO66 ATCC 11741, a genome-scale metabolic model of Lactobacillus salivarius HO66 ATCC 11741, version 2.01: 5 reactions and 5 genes.
Reactions are grouped by the subsystem they have in other AGORA2 strains.

1. Hydroxymethylglutaryl CoA synthase, EC 2.3.3.10
   CoA + H+ + Hydroxymethylglutaryl-CoA <=> Acetoacetyl-CoA + Acetyl-CoA + H2O  (cytoplasm)
   Genes: 525364.3.peg.566
   MetaNetX MNXR100660

2. Mevalonate Kinase (ATP) Cytosol
   ATP + (R)-mevalonate => (R)-5-phosphonatomevalonate(3-) + ADP + H+  (cytoplasm)
   Genes: 525364.3.peg.725
   MetaNetX MNXR3507

3. Phosphomevalonate Kinase, Cytosol
   (R)-5-phosphonatomevalonate(3-) + ATP => (R)-5-Diphosphomevalonate + ADP  (cytoplasm)
   Genes: 525364.3.peg.723
   MetaNetX MNXR69766

4. Diphosphomevalonate Decarboxylase, Cytosol
   (R)-5-Diphosphomevalonate + ATP => ADP + CO2 + Isopentenyl diphosphate + phosphate  (cytoplasm)
   Genes: 525364.3.peg.724
   MetaNetX MNXR68753

5. Isopentenyl-Diphosphate D-Isomerase, EC 5.3.3.2
   Isopentenyl diphosphate <=> Dimethylallyl diphosphate  (cytoplasm)
   Genes: 525364.3.peg.722
   Rhea 23287; KEGG R01123; MetaNetX MNXR100796

Subsystem: Squalene and cholesterol synthesis